Isoprenoid biosynthesis in Thiosulfativibrio zosterae AkT22

Genome GCF_011398155.1 (Gammaproteobacteria); 7 of 18 orthologous groups present.

- GpsA, Glycerol-3-phosphate dehydrogenase (COG0240; EC 1.1.1.94): THMIRH_RS01230 (WP_243831463.1, 337 aa)
  (1) sn-glycerol 3-phosphate + NAD(+) = dihydroxyacetone phosphate + NADH + H(+). (2) sn-glycerol 3-phosphate + NADP(+) = dihydroxyacetone phosphate + NADPH + H(+)
- PksG, 3-hydroxy-3-methylglutaryl CoA synthase (COG3425; EC 2.3.3.10): THMIRH_RS02725 (WP_173290523.1, 387 aa)
  acetoacetyl-CoA + acetyl-CoA + H2O = (3S)-3-hydroxy-3-methylglutaryl-CoA + CoA + H(+)
- HMG1, Hydroxymethylglutaryl-CoA reductase (COG1257; EC 1.1.1.34): THMIRH_RS02735 (WP_173290525.1, 357 aa)
  (R)-mevalonate + 2 NADP(+) + CoA = (3S)-3-hydroxy-3-methylglutaryl-CoA + 2 NADPH + 2 H(+)
- ERG12, Mevalonate kinase (COG1577; EC 2.7.1.36): THMIRH_RS02715 (WP_173290519.1, 313 aa), THMIRH_RS02720 (WP_173290521.1, 346 aa)
  (R)-mevalonate + ATP = (R)-5-phosphomevalonate + ADP + H(+)
- MVD1, Mevalonate pyrophosphate decarboxylase (COG3407; EC 4.1.1.33): THMIRH_RS02710 (WP_173290517.1, 331 aa)
  (R)-5-diphosphomevalonate + ATP = isopentenyl diphosphate + ADP + CO2 + phosphate
- LldD, Isopentenyl-diphosphate delta-isomerase (COG1304; EC 5.3.3.2): THMIRH_RS02730 (WP_243831480.1, 350 aa)
  isopentenyl diphosphate = dimethylallyl diphosphate
- IspA, Geranylgeranyl pyrophosphate synthase (COG0142; EC 2.5.1.10): THMIRH_RS01925 (WP_173290228.1, 321 aa), THMIRH_RS05245 (WP_173291105.1, 289 aa)
  isopentenyl diphosphate + (2E)-geranyl diphosphate = (2E,6E)-farnesyl diphosphate + diphosphate
Not found in this genome: GlpA (COG0578), DAK1 (COG2376), GldA (COG0371), ERG8 (COG3890), Idi (COG1443), Dxr (COG0743), IspD (COG1211), IspE (COG1947), IspF (COG0245), IspG (COG0821), IspH (COG0761)
